Ubiquinone and other terpenoid-quinone biosynthesis - Granulosicoccus antarcticus
KEGG pathway gai00130
Organism: Granulosicoccus antarcticus (Prokaryotes > Bacteria > other Gammaproteobacteria > Granulosicoccus)
The steps and any description are KEGG's general ones. This genome's genes are matched to them by orthology.
Class: Metabolism > Metabolism of cofactors and vitamins

## Ubiquinone biosynthesis, prokaryotes, chorismate (+ polyprenyl-PP) => ubiquinol (module M00117, partly present)
1) Chorismate <=> 4-Hydroxybenzoate. Reaction R01302. No gene is listed for this step.
2) 4-Hydroxybenzoate + all-trans-Polyprenyl diphosphate => 4-Hydroxy-3-polyprenylbenzoate. all-trans-Polyprenyl diphosphate + 4-Hydroxybenzoate <=> 4-Hydroxy-3-polyprenylbenzoate + Diphosphate (R05000, EC 2.5.1.39). Catalysed by 4-hydroxybenzoate polyprenyltransferase: ubiA (IMCC3135_32580).
3) 4-Hydroxy-3-polyprenylbenzoate => 2-Polyprenylphenol. 2-Polyprenylphenol + CO2 <=> 4-Hydroxy-3-polyprenylbenzoate (R04985, EC 4.1.1.98). Catalysed by 4-hydroxy-3-polyprenylbenzoate decarboxylase: ubiD (IMCC3135_00030); flavin prenyltransferase: ubiX (IMCC3135_11600).
4) 2-Polyprenylphenol => 2-Polyprenyl-6-hydroxyphenol. Reaction R08768. No gene is listed for this step.
5) 2-Polyprenyl-6-hydroxyphenol => 2-Polyprenyl-6-methoxyphenol. 2-Polyprenyl-6-hydroxyphenol + S-Adenosyl-L-methionine <=> 2-Polyprenyl-6-methoxyphenol + S-Adenosyl-L-homocysteine (R08769, EC 2.1.1.222). Catalysed by 2-polyprenyl-6-hydroxyphenyl methylase / 3-demethylubiquinone-9 3-methyltransferase: ubiG_2 (IMCC3135_25850).
6) 2-Polyprenyl-6-methoxyphenol => 2-Methoxy-6-all-trans-polyprenyl-1,4-benzoquinol. 2-Polyprenyl-6-methoxyphenol + Oxygen <=> 2-Methoxy-6-all-trans-polyprenyl-1,4-benzoquinol + H2O (R12658, EC 1.14.13.-). Catalysed by 2-octaprenyl-6-methoxyphenol hydroxylase: ubiH (IMCC3135_29625).
7) 2-Methoxy-6-all-trans-polyprenyl-1,4-benzoquinol => 5-Methoxy-2-methyl-3-(all-trans-polyprenyl)benzene-1,4-diol. S-Adenosyl-L-methionine + 2-Methoxy-6-all-trans-polyprenyl-1,4-benzoquinol <=> S-Adenosyl-L-homocysteine + 5-Methoxy-2-methyl-3-(all-trans-polyprenyl)benzene-1,4-diol (R09737, EC 2.1.1.201). Catalysed by demethylmenaquinone methyltransferase / 2-methoxy-6-polyprenyl-1,4-benzoquinol methylase: ubiE_1 (IMCC3135_00105).
8) 5-Methoxy-2-methyl-3-(all-trans-polyprenyl)benzene-1,4-diol => 3-Demethylubiquinol. 5-Methoxy-2-methyl-3-(all-trans-polyprenyl)benzene-1,4-diol + Reduced acceptor + Oxygen <=> 3-Demethylubiquinol + Acceptor + H2O (R12067, EC 1.14.99.60). Catalysed by 3-demethoxyubiquinol 3-hydroxylase: ubiI (IMCC3135_11620).
9) 3-Demethylubiquinol => Ubiquinol. S-Adenosyl-L-methionine + 3-Demethylubiquinol <=> S-Adenosyl-L-homocysteine + Ubiquinol (R12657, EC 2.1.1.64). Catalysed by 2-polyprenyl-6-hydroxyphenyl methylase / 3-demethylubiquinone-9 3-methyltransferase: ubiG_2.

## Further reactions
* (1R,6R)-6-Hydroxy-2-succinylcyclohexa-2,4-diene-1-carboxylate => 2-Succinylbenzoate. 2-Succinylbenzoate + H2O <=> (1R,6R)-6-Hydroxy-2-succinylcyclohexa-2,4-diene-1-carboxylate (R04031, EC 4.2.1.113). Catalysed by o-succinylbenzoate synthase: menC (IMCC3135_27545).
* 1,4-Dihydroxy-2-naphthoate + all-trans-Polyprenyl diphosphate => Demethylmenaquinol. all-trans-Polyprenyl diphosphate + 1,4-Dihydroxy-2-naphthoate <=> Demethylmenaquinol + Diphosphate + CO2 (R10757, EC 2.5.1.74). Catalysed by 1,4-dihydroxy-2-naphthoate polyprenyltransferase: menA (IMCC3135_15025).
* Demethylmenaquinol => Menaquinol. Demethylmenaquinol + S-Adenosyl-L-methionine <=> Menaquinol + S-Adenosyl-L-homocysteine (R09736, EC 2.1.1.163). Catalysed by demethylmenaquinone methyltransferase / 2-methoxy-6-polyprenyl-1,4-benzoquinol methylase: ubiE_1.
* Phylloquinone => Phylloquinol. Phylloquinone + NADH + H+ <=> Phylloquinol + NAD+ (R03816, EC 1.6.5.2). Catalysed by NAD(P)H dehydrogenase (quinone): ywrO_1 (IMCC3135_07300); NAD(P)H dehydrogenase (quinone): qorB_1 (IMCC3135_16625), qorB_2 (IMCC3135_23735).
* Links 2-Polyprenyl-3-methyl-6-methoxy-1,4-benzoquinone and 2-Polyprenyl-3-methyl-5-hydroxy-6-methoxy-1,4-benzoquinone. 2-Polyprenyl-3-methyl-6-methoxy-1,4-benzoquinone + Reduced acceptor + Oxygen <=> 2-Polyprenyl-3-methyl-5-hydroxy-6-methoxy-1,4-benzoquinone + Acceptor + H2O (R08775, EC 1.14.13.-). Catalysed by 3-demethoxyubiquinol 3-hydroxylase: ubiI.
* Menaquinone => Menaquinol. Menaquinone + H+ + NADH <=> Menaquinol + NAD+ (R02964, EC 1.6.5.2). Catalysed by NAD(P)H dehydrogenase (quinone): ywrO_1; NAD(P)H dehydrogenase (quinone): qorB_1, qorB_2.
* 3-(4-Hydroxyphenyl)pyruvate => Homogentisate. 3-(4-Hydroxyphenyl)pyruvate + Oxygen <=> Homogentisate + CO2 (R02521, EC 1.13.11.27). Catalysed by 4-hydroxyphenylpyruvate dioxygenase: hpd (IMCC3135_01605).
* 4-Hydroxybenzoyl-CoA => 4-Hydroxybenzoate. 4-Hydroxybenzoyl-CoA + H2O <=> 4-Hydroxybenzoate + CoA (R01301, EC 3.1.2.23). Catalysed by 4-hydroxybenzoyl-CoA thioesterase: IMCC3135_14660.
* 2-Polyprenyl-6-methoxyphenol + Oxygen <=> 2-Polyprenyl-6-methoxy-1,4-benzoquinone + H2O (R08773, EC 1.14.13.-). Catalysed by 2-octaprenyl-6-methoxyphenol hydroxylase: ubiH.
* 2-Polyprenyl-6-methoxy-1,4-benzoquinone + S-Adenosyl-L-methionine <=> 2-Polyprenyl-3-methyl-6-methoxy-1,4-benzoquinone + S-Adenosyl-L-homocysteine (R08774). Catalysed by demethylmenaquinone methyltransferase / 2-methoxy-6-polyprenyl-1,4-benzoquinol methylase: ubiE_1.
